A KEGG organism pathway
Organism: Shewanella vesiculosa (Prokaryotes > Bacteria > other Gammaproteobacteria > Shewanella)
Derived from the reference map by orthology, which does not show that the pathway is active here.
Only part of this genome's gene assignments is listed here.

[Genes]
folA (KDH10_003975): type 3 dihydrofolate reductase [K00287; EC 1.5.1.3]

The pathway described above: Folate transport and metabolism - Shewanella vesiculosa
KEGG pathway svm04981
Class: Organismal Systems > Digestive system
